Hopanoid biosynthesis in Sulfidibacter corallicola

Class: Secondary metabolite biosynthesis. Proteins placed by automatic annotation (unreviewed entries).

Other members. Genes: J3U87_08330 (A0A8A4TTI6)
